Methylglyoxal Metabolism in Phormidesmis priestleyi ULC007
Subsystem of EMBL GEMs Phormidesmis priestleyi ULC007, a genome-scale metabolic model of Phormidesmis priestleyi ULC007. It holds 6 reactions and 9 genes.
The model file names no subsystems; reactions are grouped by the subsystem or pathway that their identifiers have in BiGG, VMH, KEGG or MetaCyc, so a group may be only a fragment of its pathway.

1. Lacaldehyde reductase (R-propane-1,2-diol forming), EC 1.1.1.77
   H+ + D-Lactaldehyde + NADH <-> (R)-Propane-1,2-diol + NAD+  (cytosol)

2. Methylglyoxal synthase, EC 4.2.3.3
   Dihydroxyacetone phosphate -> Methylglyoxal + Phosphate  (cytosol)
   Genes: WP_073070213.1 (can also be spontaneous)

3. Aldose reductase (methylglyoxal), EC 1.1.1.-
   H+ + Methylglyoxal + NADPH -> Acetol + NADP+  (cytosol)
   Genes: WP_073069514.1 or WP_073070147.1 or WP_073071670.1

4. L-Lactaldehyde:NADP+ 1-oxidoreductase, EC 1.2.1.49
   H+ + Methylglyoxal + NADPH -> L-Lactaldehyde + NADP+  (cytosol)
   Genes: WP_073070072.1

5. Lactoylglutathione lyase, EC 4.4.1.5
   Reduced glutathione + Methylglyoxal -> (R)-S-Lactoylglutathione  (cytosol)
   Genes: WP_073069076.1 or WP_073069366.1 or WP_073070380.1

6. Hydroxyacylglutathione hydrolase, EC 3.1.2.6
   H2O + (R)-S-Lactoylglutathione -> Reduced glutathione + H+ + D-Lactate  (cytosol)
   Genes: WP_073074677.1

Genes: WP_073069514.1, WP_073070147.1, WP_073071670.1, WP_073074677.1, WP_073070072.1, WP_073069076.1, WP_073069366.1, WP_073070380.1, WP_073070213.1